Fatty acid biosynthesis in Bartonella koehlerae C-29

Class: Lipid metabolism. Proteins placed by automatic annotation (unreviewed entries).

Member: enoyl-[acyl-carrier-protein] reductase (NADH) (EC 1.3.1.9). Genes: O9A_00419 (A0A067W7U2), O9A_00637 (A0A067WHG5)
  a 2,3-saturated acyl-[ACP] + NAD(+) = a (2E)-enoyl-[ACP] + NADH + H(+) [RHEA:10240]
Member: beta-ketoacyl-[acyl-carrier-protein] synthase III (EC 2.3.1.180). Genes: fabH (O9A_00910, A0A067W558)
  malonyl-[ACP] + acetyl-CoA + H(+) = 3-oxobutanoyl-[ACP] + CO2 + CoA [RHEA:12080]
Member: 3-hydroxyacyl-[acyl-carrier-protein] dehydratase (EC 4.2.1.59). Genes: O9A_00421 (A0A067WAD3)
  a (3R)-hydroxyacyl-[ACP] = a (2E)-enoyl-[ACP] + H2O [RHEA:13097]
Member: 3-oxoacyl-[acyl-carrier-protein] reductase (EC 1.1.1.100). Genes: O9A_00751 (A0A067W9C0)
  a (3R)-hydroxyacyl-[ACP] + NADP(+) = a 3-oxoacyl-[ACP] + NADPH + H(+) [RHEA:17397]
Member: beta-ketoacyl-[acyl-carrier-protein] synthase I (EC 2.3.1.41); beta-ketoacyl-[acyl-carrier-protein] synthase II (EC 2.3.1.179). Genes: O9A_00753 (A0A067WF85)
  a fatty acyl-[ACP] + malonyl-[ACP] + H(+) = a 3-oxoacyl-[ACP] + holo-[ACP] + CO2 [RHEA:22836]
  (9Z)-hexadecenoyl-[ACP] + malonyl-[ACP] + H(+) = 3-oxo-(11Z)-octadecenoyl-[ACP] + holo-[ACP] + CO2 [RHEA:55040]
Other members. Genes: O9A_00925 (A0A067W568), acpP (O9A_00752, A0A067WHT2)
